A KEGG organism pathway
Organism: Polaribacter sp. Q13 (Prokaryotes > Bacteria > Bacteroidota > Polaribacter)
The steps and any description are KEGG's general ones. This genome's genes are matched to them by orthology.

Reaction sequence 1
1) Propanoyl-CoA => (S)-Methylmalonyl-CoA. ATP + Propanoyl-CoA + HCO3- <=> ADP + Orthophosphate + (S)-Methylmalonyl-CoA (R01859, EC 6.4.1.3). Catalysed by propionyl-CoA carboxylase beta subunit: JOP69_18515.
2) (S)-Methylmalonyl-CoA <=> (R)-Methylmalonyl-CoA. (R)-Methylmalonyl-CoA <=> (S)-Methylmalonyl-CoA (R02765, EC 5.1.99.1). Catalysed by methylmalonyl-CoA/ethylmalonyl-CoA epimerase: mce (JOP69_02795), mce (JOP69_13595).
3) (R)-Methylmalonyl-CoA <=> Succinyl-CoA (R00833, EC 5.4.99.2). Catalysed by methylmalonyl-CoA mutase: JOP69_02825, scpA (JOP69_02830), JOP69_08555, scpA (JOP69_08565).

Further reactions
  (Z)-But-2-ene-1,2,3-tricarboxylate <=> (2S,3R)-3-Hydroxybutane-1,2,3-tricarboxylate. (2S,3R)-3-Hydroxybutane-1,2,3-tricarboxylate <=> (Z)-But-2-ene-1,2,3-tricarboxylate + H2O (R04425, EC 4.2.1.99). Catalysed by aconitate hydratase 2 / 2-methylisocitrate dehydratase: JOP69_04030; aconitate hydratase A / 2-methylisocitrate dehydratase: JOP69_04020.
  Propanoyl-CoA <=> Propionyladenylate. Propionyladenylate + CoA <=> AMP + Propanoyl-CoA (R00926, EC 6.2.1.1, 6.2.1.17). Catalysed by acetyl-CoA synthetase: acs (JOP69_18480); propionyl-CoA synthetase: JOP69_18475.
  Propionyladenylate <=> Propanoate. ATP + Propanoate <=> Diphosphate + Propionyladenylate (R01354, EC 6.2.1.1, 6.2.1.17). Catalysed by acetyl-CoA synthetase: acs; propionyl-CoA synthetase: JOP69_18475.
  Propanoyl phosphate <=> Propanoyl-CoA. Propanoyl-CoA + Orthophosphate <=> Propanoyl phosphate + CoA (R00921, EC 2.3.1.8). Catalysed by phosphate acetyltransferase: pta (JOP69_00695).
  2-Oxobutanoate <=> Propanoyl-CoA. 2-Oxobutanoate + CoA <=> Propanoyl-CoA + Formate (R06987, EC 2.3.1.54). Catalysed by formate C-acetyltransferase: pflB (JOP69_13030).
  Enzyme N6-(dihydrolipoyl)lysine => Enzyme N6-(lipoyl)lysine. Enzyme N6-(dihydrolipoyl)lysine + NAD+ <=> Enzyme N6-(lipoyl)lysine + NADH + H+ (R07618, EC 1.8.1.4). Catalysed by dihydrolipoyl dehydrogenase: lpdA (JOP69_10590), lpdA (JOP69_16965).
  Propanoate <=> Propanoyl phosphate. ATP + Propanoate <=> ADP + Propanoyl phosphate (R01353, EC 2.7.2.1). Catalysed by acetate kinase: JOP69_00690.
  Propenoyl-CoA => Propanoyl-CoA. Propanoyl-CoA + NADP+ <=> Propenoyl-CoA + NADPH + H+ (R00919, EC 1.3.1.-). Catalysed by acrylyl-CoA reductase (NADPH): JOP69_06655.
  Acetyl-CoA => Malonyl-CoA. ATP + Acetyl-CoA + HCO3- <=> ADP + Orthophosphate + Malonyl-CoA (R00742, EC 6.4.1.2). Catalysed by acetyl-CoA carboxylase, biotin carboxylase subunit: accC (JOP69_16050); acetyl-CoA carboxylase carboxyl transferase subunit alpha: JOP69_07365; acetyl-CoA carboxylase carboxyl transferase subunit beta: accD (JOP69_14350); acetyl-CoA carboxylase biotin carboxyl carrier protein: accB (JOP69_16045).
  Succinate <=> Succinyl-CoA. ATP + Succinate + CoA <=> ADP + Orthophosphate + Succinyl-CoA (R00405, EC 6.2.1.5). Catalysed by succinyl-CoA synthetase alpha subunit: sucD (JOP69_02720); succinyl-CoA synthetase beta subunit: sucC (JOP69_06685).
  Glycerone phosphate => Methylglyoxal. Glycerone phosphate <=> Methylglyoxal + Orthophosphate (R01016, EC 4.2.3.3). Catalysed by methylglyoxal synthase: JOP69_07035.
  Methylglyoxal => Hydroxyacetone. Methylglyoxal + NADPH + H+ <=> Hydroxyacetone + NADP+ (R02528, EC 1.1.1.-). Catalysed by NADP-dependent alcohol dehydrogenase: JOP69_03875.

This pathway is Propanoate metabolism - Polaribacter sp. Q13.
KEGG pathway polq00640
Class: Metabolism > Carbohydrate metabolism
